Viral life cycle - HIV-1 - Neodiprion fabricii
KEGG pathway nfb03250
Organism: Neodiprion fabricii (Eukaryotes > Animals > Insects > Hymenoptera)
Projected from a reference pathway through KEGG orthologs, so not all of it need apply to this organism.
Class: Genetic Information Processing > Information processing in viruses

Interactions and regulation (reference wiring, genes placed by orthology):
  Hrs binds TSG101.
  Tnpo-SR binds Cpsf6.
  Cpsf6 binds Tnpo-SR.
  Ran binds emb.
  Cdk9 phosphorylates Nelf-A group (Nelf-A, NELF-B, TH1, Nelf-E) and spt4/Spt5.

Genes:
  BicD (124188090): protein bicaudal [K18739]
  isoform: X1 [K18739]
  124186417: putative peptidyl-prolyl cis-trans isomerase dodo [K09578; EC 5.2.1.8]
  Snr1 (124177113): SWI/SNF-related matrix-associated actin-dependent regulator of chromatin subfamily [K11648]
  Cpsf6 (124184496): cleavage and polyadenylation specificity factor subunit 6 isoform X1 [K14398]
  Tnpo-SR (124177722): transportin-3 [K15436]
  124175766: nuclear pore complex protein Nup153 [K14296]
  124184418: CREB-binding protein-like isoform X1 [K04498; EC 2.3.1.48]
  KAT2A (124181238): histone acetyltransferase KAT2A [K06062; EC 2.3.1.48]
  Cdk9 (124175367): cyclin-dependent kinase 9 [K02211; EC 2.7.11.22, 2.7.11.23]
  Nelf-A (124187197): negative elongation factor [K15179]
  NELF-B (124176101): negative elongation factor [K15180]
  TH1 (124186226): negative elongation factor [K15181]
  Nelf-E (124177038): negative elongation factor E [K15182]
  spt4 (124175061): transcription elongation factor SPT4 [K15171]
  Spt5 (124179580): transcription elongation factor SPT5 [K15172]
  emb (124178197): exportin-1 [K14290]
  Ran (124174910): GTP-binding nuclear protein Ran [K07936]
  Fur2 (124184219): furin-like protease 2 isoform X1 [K01349; EC 3.4.21.75]
  124185866: furin-like protease 1 isoform X1 [K01349; EC 3.4.21.75]
  Hrs (124175009): hepatocyte growth factor-regulated tyrosine kinase substrate isoform X1 [K12182]
  TSG101 (124176574): tumor susceptibility gene 101 protein [K12183]
  Vps20 (124183495): charged multivesicular body protein 6 [K12195]
  shrb (124183780): charged multivesicular body protein 4b [K12194]
  ALiX (124187785): programmed cell death 6-interacting protein [K12200]
  Vps4 (124174580): vacuolar protein sorting-associated protein 4 [K12196]
